Hexose metabolism in Gluconobacter aidae

Class: Carbohydrate metabolism. Proteins placed by automatic annotation (unreviewed entries).

Member: aldose 1-epimerase (EC 5.1.3.3). Genes: GFJ39_02215 (A0A7X1SQ68)
  alpha-D-glucose = beta-D-glucose [RHEA:10264]
